# Chromatin organisation > post-translational histone modification > histone acetylation > NuA4 histone acetyltransferase complex > assembly platform

Organism: Solanum lycopersicum
Source: MapMan bin assignment (PLAZA 5.0)

Chromatin organisation > post-translational histone modification > histone acetylation > NuA4 histone acetyltransferase complex > assembly platform > platform component EAF1 (2):
Solyc06g083420.3, Solyc09g060080.4

Chromatin organisation > post-translational histone modification > histone acetylation > NuA4 histone acetyltransferase complex > assembly platform > assembly platform component TRA1 (1):
LOC101258912

Identifier: 12.3.1.1.2
Parent bin: Chromatin organisation > post-translational histone modification > histone acetylation > NuA4 histone acetyltransferase complex
Child terms with annotated genes: Chromatin organisation > post-translational histone modification > histone acetylation > NuA4 histone acetyltransferase complex > assembly platform > platform component EAF1 (2); Chromatin organisation > post-translational histone modification > histone acetylation > NuA4 histone acetyltransferase complex > assembly platform > assembly platform component TRA1 (1)
